One subsystem of EMBL GEMs Mariniradius saccharolyticus AK6, a genome-scale metabolic model of Mariniradius saccharolyticus AK6: 19 reactions and 25 genes.
The model file names no subsystems; reactions are grouped by the subsystem or pathway that their identifiers have in BiGG, VMH, KEGG or MetaCyc, so a group may be only a fragment of its pathway.

reaction | equation | compartment | EC | gene rule | PMID
3-deoxy-D-arabino-heptulosonate 7-phosphate synthetase | D-Erythrose 4-phosphate + H2O + Phosphoenolpyruvate => 2-Dehydro-3-deoxy-D-arabino-heptonate 7-phosphate + Phosphate | cytosol | 2.5.1.54 | WP_008623423.1 or WP_008626282.1 or WP_040478500.1 | -
3-dehydroquinate synthase | 2-Dehydro-3-deoxy-D-arabino-heptonate 7-phosphate => 3-Dehydroquinate + Phosphate | cytosol | 4.2.3.4 | WP_008623419.1 or WP_008630167.1 | -
3-dehydroquinate dehydratase, irreversible | 3-Dehydroquinate => 3-Dehydroshikimate + H2O | cytosol | 4.2.1.10 | WP_008630008.1 | -
Shikimate dehydrogenase | 3-Dehydroshikimate + H+ + Nicotinamide adenine dinucleotide phosphate - reduced <=> Nicotinamide adenine dinucleotide phosphate + Shikimate | cytosol | 1.1.1.282 | WP_008624262.1 | -
Shikimate kinase | ATP + Shikimate => ADP + H+ + Shikimate 5-phosphate | cytosol | 2.7.1.71 | WP_040478559.1 | -
3-phosphoshikimate 1-carboxyvinyltransferase | Phosphoenolpyruvate + Shikimate 5-phosphate <=> 5-O-(1-Carboxyvinyl)-3-phosphoshikimate + Phosphate | cytosol | 2.5.1.19 | WP_008623418.1 | -
Chorismate synthase | 5-O-(1-Carboxyvinyl)-3-phosphoshikimate => Chorismate + Phosphate | cytosol | 4.2.3.5 | WP_008627829.1 | -
Anthranilate synthase | Chorismate + L-Glutamine => Anthranilate + L-Glutamate + H+ + Pyruvate | cytosol | 4.1.3.27 | WP_040479629.1 or WP_040479831.1 or (WP_008626270.1 and WP_040479629.1) | -
Anthranilate phosphoribosyltransferase | Anthranilate + 5-Phospho-alpha-D-ribose 1-diphosphate => Diphosphate + N-(5-Phospho-D-ribosyl)anthranilate | cytosol | 2.4.2.18 | WP_040479629.1 or WP_040479831.1 | -
Phosphoribosylanthranilate isomerase (irreversible) | N-(5-Phospho-D-ribosyl)anthranilate => 1-(2-Carboxyphenylamino)-1-deoxy-D-ribulose 5-phosphate | cytosol | 5.3.1.24 | WP_008626276.1 | -
Indole-3-glycerol-phosphate synthase | 1-(2-Carboxyphenylamino)-1-deoxy-D-ribulose 5-phosphate + H+ => C'-(3-Indolyl)-glycerol 3-phosphate + CO2 + H2O | cytosol | 4.1.1.48 | WP_008626276.1 or WP_040479631.1 | -
Tryptophan synthase (indoleglycerol phosphate) | C'-(3-Indolyl)-glycerol 3-phosphate + L-Serine => Glyceraldehyde 3-phosphate + H2O + L-Tryptophan | cytosol | 4.2.1.20 | WP_040479633.1 or (WP_008626279.1 and WP_040479633.1) | -
Tryptophan synthase (indoleglycerol phosphate) | C'-(3-Indolyl)-glycerol 3-phosphate => Glyceraldehyde 3-phosphate + Indole | cytosol | 4.2.1.20 | WP_040479633.1 | -
Tryptophan synthase (indole) | Indole + L-Serine => H2O + L-Tryptophan | cytosol | 4.2.1.20 | WP_008626279.1 | -
Phenylalanine transaminase | 2-Oxoglutarate + L-Phenylalanine <=> L-Glutamate + Phenylpyruvate | cytosol | 2.6.1.9 | WP_008623415.1 or WP_008625367.1 or WP_008628768.1 or WP_008629843.1 or WP_008630151.1 or WP_008631434.1 | -
Tyrosine transaminase | 2-Oxoglutarate + L-Tyrosine <=> 3-(4-Hydroxyphenyl)pyruvate + L-Glutamate | cytosol | 2.6.1.1, 2.6.1.5, 2.6.1.57 | WP_008623415.1 or WP_008625367.1 or WP_008628768.1 or WP_008629843.1 or WP_008630151.1 or WP_008631434.1 | -
Chorismate mutase | Chorismate => Prephenate | cytosol | 5.4.99.5 | WP_008623416.1 or WP_008623423.1 or WP_040478500.1 | -
Prephenate dehydrogenase | Nicotinamide adenine dinucleotide + Prephenate => 3-(4-Hydroxyphenyl)pyruvate + CO2 + Nicotinamide adenine dinucleotide - reduced | cytosol | 1.3.1.12 | WP_008623414.1 | -
Prephenate dehydratase | H+ + Prephenate => CO2 + H2O + Phenylpyruvate | cytosol | 4.2.1.91 | WP_008623416.1 | -

Subsystem: Tyrosine, Tryptophan, and Phenylalanine Metabolism